Oxidative phosphorylation in Streptomyces nanshensis

Class: Energy metabolism. Proteins placed by automatic annotation (unreviewed entries).

Member: cytochrome-c oxidase (EC 7.1.1.9). Genes: AN218_20310 (A0A1E7L1A2), AN221_06020 (A0A1E7LYY1)
  4 Fe(II)-[cytochrome c] + O2 + 8 H(+)(in) = 4 Fe(III)-[cytochrome c] + 2 H2O + 4 H(+)(out) [RHEA:11436]
